A KEGG organism pathway
Organism: Arthrobacter oryzae (Prokaryotes > Bacteria > Actinomycetota > Arthrobacter)
Derived from the reference map by orthology, which does not show that the pathway is active here.

[Reaction sequence 1]
1) D-Glucose 1-phosphate => dTDP-glucose. dTTP + D-Glucose 1-phosphate <=> Diphosphate + dTDP-glucose (R02328, EC 2.7.7.24). Catalysed by glucose-1-phosphate thymidylyltransferase: rfbA (Q8Z05_00275).
2) dTDP-glucose => dTDP-4-oxo-6-deoxy-D-glucose. dTDP-glucose <=> dTDP-4-oxo-6-deoxy-D-glucose + H2O (R06513, EC 4.2.1.46). Catalysed by dTDP-glucose 4,6-dehydratase: rfbB (Q8Z05_00270).
3) dTDP-4-oxo-6-deoxy-D-glucose <=> dTDP-4-dehydro-beta-L-rhamnose (R06514, EC 5.1.3.13). Catalysed by dTDP-4-dehydrorhamnose 3,5-epimerase/reductase: Q8Z05_00265.
4) dTDP-4-dehydro-beta-L-rhamnose => dTDP-L-rhamnose. dTDP-L-rhamnose + NADP+ <=> dTDP-4-dehydro-beta-L-rhamnose + NADPH + H+ (R02777, EC 1.1.1.133). Catalysed by dTDP-4-dehydrorhamnose 3,5-epimerase/reductase: Q8Z05_00265.

[Further reactions]
UDP-glucose => UDP-glucuronate. UDP-glucose + H2O + 2 NAD+ <=> UDP-glucuronate + 2 NADH + 2 H+ (R00286, EC 1.1.1.22). Catalysed by UDPglucose 6-dehydrogenase: Q8Z05_13220.
UDP-N-acetyl-alpha-D-glucosamine => UDP-N-acetyl-2-amino-2-deoxy-D-glucuronate. UDP-N-acetyl-alpha-D-glucosamine + 2 NAD+ + H2O <=> UDP-N-acetyl-2-amino-2-deoxy-D-glucuronate + 2 NADH + 2 H+ (R00421, EC 1.1.1.136). Catalysed by UDP-N-acetyl-D-glucosamine dehydrogenase: Q8Z05_13985.
UDP-N-acetyl-2-amino-2-deoxy-D-glucuronate => UDP-2-acetamido-2-deoxy-alpha-D-ribo-hex-3-uluronate. UDP-N-acetyl-2-amino-2-deoxy-D-glucuronate + NAD+ <=> UDP-2-acetamido-2-deoxy-alpha-D-ribo-hex-3-uluronate + NADH + H+ (R10140, EC 1.1.1.335). Catalysed by UDP-N-acetyl-2-amino-2-deoxyglucuronate dehydrogenase: Q8Z05_04365, Q8Z05_10450.
GDP-mannose => GDP-4-dehydro-6-deoxy-D-mannose. GDP-mannose <=> GDP-4-dehydro-6-deoxy-D-mannose + H2O (R00888, EC 4.2.1.47). Catalysed by GDPmannose 4,6-dehydratase: Q8Z05_00215, Q8Z05_00220.
D-Mannose 1-phosphate <=> GDP-mannose. GTP + D-Mannose 1-phosphate <=> Diphosphate + GDP-mannose (R00885, EC 2.7.7.13). Catalysed by mannose-1-phosphate guanylyltransferase: Q8Z05_13505.
D-Glucose 1-phosphate <=> UDP-glucose. UTP + D-Glucose 1-phosphate <=> Diphosphate + UDP-glucose (R00289, EC 2.7.7.9). Catalysed by UTP--glucose-1-phosphate uridylyltransferase: galU (Q8Z05_01170), galU (Q8Z05_03000).
N-Acetyl-alpha-D-glucosamine 1-phosphate => UDP-N-acetyl-alpha-D-glucosamine. UTP + N-Acetyl-alpha-D-glucosamine 1-phosphate <=> Diphosphate + UDP-N-acetyl-alpha-D-glucosamine (R00416, EC 2.7.7.23). Catalysed by bifunctional UDP-N-acetylglucosamine pyrophosphorylase / glucosamine-1-phosphate N-acetyltransferase: glmU (Q8Z05_13945).

[Other genes on the map]
galE (Q8Z05_00205): UDP-glucose 4-epimerase GalE [K01784; EC 5.1.3.2]
galE (Q8Z05_00920): UDP-glucose 4-epimerase GalE [K01784; EC 5.1.3.2]
Q8Z05_09820: NAD-dependent epimerase/dehydratase family protein [K01784; EC 5.1.3.2]
Q8Z05_13990: GDP-mannose 4,6-dehydratase [K01784; EC 5.1.3.2]
glf (Q8Z05_00315): UDP-galactopyranose mutase [K01854; EC 5.4.99.9]
manA (Q8Z05_13790): mannose-6-phosphate isomerase, class I [K01809; EC 5.3.1.8]
Q8Z05_11330: phosphomannomutase/phosphoglucomutase [K01840; EC 5.4.2.8]
Q8Z05_14145: phospho-sugar mutase [K01840; EC 5.4.2.8]
Q8Z05_17590: phosphomannomutase/phosphoglucomutase [K01840; EC 5.4.2.8]

This pathway is O-Antigen nucleotide sugar biosynthesis - Arthrobacter oryzae.
KEGG pathway aod00541
Class: Metabolism > Glycan biosynthesis and metabolism

[Modules complete in this genome]
dTDP-L-Rha biosynthesis, Glc-1P => dTDP-L-Rha (M00793)
